Organism: Trochodendron aralioides
Source: MapMan bin assignment (PLAZA 5.0)

Genes assigned to this bin (2):
- TAR628G0230
- TAR381G0813

MapMan bin: External stimuli response > pathogen > effector-triggered immunity (ETI) network > TNL-mediated effector-triggered immunity > regulatory protein (ADR)
Identifier: 26.9.2.1.2
Parent bin: External stimuli response > pathogen > effector-triggered immunity (ETI) network > TNL-mediated effector-triggered immunity
